Pathway: Propanoate metabolism - Alteromonas algae
KEGG pathway aale00640
Organism: Alteromonas algae (Prokaryotes > Bacteria > other Gammaproteobacteria > Alteromonas)
Derived from the reference map by orthology, which does not show that the pathway is active here.
Only part of this genome's gene assignments is listed here.
Class: Metabolism > Carbohydrate metabolism

Reactions:
  Propenoyl-CoA <=> 3-Hydroxypropionyl-CoA. 3-Hydroxypropionyl-CoA <=> Propenoyl-CoA + H2O (R03045, EC 4.2.1.17). Catalysed by 3-hydroxyacyl-CoA dehydrogenase / enoyl-CoA hydratase / 3-hydroxybutyryl-CoA epimerase: fadJ (ACOJRU_05635); 3-hydroxyacyl-CoA dehydrogenase / enoyl-CoA hydratase / 3-hydroxybutyryl-CoA epimerase / enoyl-CoA isomerase: fadB (ACOJRU_02595).
  Oxaloacetate + Propanoyl-CoA <=> 2-Methylcitrate. 2-Methylcitrate + CoA <=> Propanoyl-CoA + Oxaloacetate + H2O (R00931, EC 2.3.3.5). Catalysed by 2-methylcitrate synthase: prpC (ACOJRU_13650).
  2-Methylcitrate => 2-Methyl-trans-aconitate. 2-Methylcitrate <=> 2-Methyl-trans-aconitate + H2O (R11263, EC 4.2.1.117). Catalysed by 2-methylcitrate dehydratase (2-methyl-trans-aconitate forming): acnD (ACOJRU_13655).
  2-Methyl-trans-aconitate <=> (Z)-But-2-ene-1,2,3-tricarboxylate (R11264, EC 5.3.3.-). Catalysed by 2-methylaconitate isomerase: prpF (ACOJRU_13660).
  (2S,3R)-3-Hydroxybutane-1,2,3-tricarboxylate <=> Succinate. (2S,3R)-3-Hydroxybutane-1,2,3-tricarboxylate <=> Pyruvate + Succinate (R00409, EC 4.1.3.30). Catalysed by methylisocitrate lyase: prpB (ACOJRU_13645).
  Propanoyl-CoA <=> Propionyladenylate. Propionyladenylate + CoA <=> AMP + Propanoyl-CoA (R00926, EC 6.2.1.1). Catalysed by acetyl-CoA synthetase: acs (ACOJRU_14900).
  Propionyladenylate <=> Propanoate. ATP + Propanoate <=> Diphosphate + Propionyladenylate (R01354, EC 6.2.1.1). Catalysed by acetyl-CoA synthetase: acs.
  Propanoyl phosphate <=> Propanoyl-CoA. Propanoyl-CoA + Orthophosphate <=> Propanoyl phosphate + CoA (R00921, EC 2.3.1.8). Catalysed by phosphate acetyltransferase: pta (ACOJRU_06640).
  Enzyme N6-(dihydrolipoyl)lysine => Enzyme N6-(lipoyl)lysine. Enzyme N6-(dihydrolipoyl)lysine + NAD+ <=> Enzyme N6-(lipoyl)lysine + NADH + H+ (R07618, EC 1.8.1.4). Catalysed by dihydrolipoyl dehydrogenase: lpdA (ACOJRU_13125).
  Acetyl-CoA => Malonyl-CoA. ATP + Acetyl-CoA + HCO3- <=> ADP + Orthophosphate + Malonyl-CoA (R00742, EC 6.4.1.2). Catalysed by acetyl-CoA carboxylase, biotin carboxylase subunit: accC (ACOJRU_16715); acetyl-CoA carboxylase carboxyl transferase subunit beta: accD (ACOJRU_10990); acetyl-CoA carboxylase biotin carboxyl carrier protein: accB (ACOJRU_16710).
  Succinate <=> Succinyl-CoA. ATP + Succinate + CoA <=> ADP + Orthophosphate + Succinyl-CoA (R00405, EC 6.2.1.5). Catalysed by succinyl-CoA synthetase alpha subunit: sucD (ACOJRU_09275); succinyl-CoA synthetase beta subunit: sucC (ACOJRU_09280).
  Glycerone phosphate => Methylglyoxal. Glycerone phosphate <=> Methylglyoxal + Orthophosphate (R01016, EC 4.2.3.3). Catalysed by methylglyoxal synthase: ACOJRU_01995.

Modules complete in this genome:
  Methylcitrate cycle (M00982)
